Fatty acid degradation - Anas platyrhynchos (mallard)
KEGG pathway apla00071
Organism: Anas platyrhynchos (mallard) (Eukaryotes > Animals > Birds > Anseriformes)
Derived from the reference map by orthology, which does not show that the pathway is active here.
Class: Metabolism > Lipid metabolism

## beta-Oxidation (module M00087, complete in this genome)
1) Palmitoyl-CoA => trans-Hexadec-2-enoyl-CoA. Palmitoyl-CoA + FAD <=> trans-Hexadec-2-enoyl-CoA + FADH2 (R01279, EC 1.3.3.6, 1.3.8.7, 1.3.8.8). Catalysed by acyl-CoA oxidase: ACOX1 (101800606), ACOX3 (101800622); acyl-CoA dehydrogenase: ACADM (119714639); long-chain-acyl-CoA dehydrogenase: ACADL (101801335).
2) trans-Hexadec-2-enoyl-CoA <=> (S)-3-Hydroxyhexadecanoyl-CoA. (S)-3-Hydroxyhexadecanoyl-CoA <=> trans-Hexadec-2-enoyl-CoA + H2O (R04738, EC 4.2.1.17). Catalysed by enoyl-CoA hydratase: ECHS1 (101801447); enoyl-CoA hydratase / 3-hydroxyacyl-CoA dehydrogenase / 3,2-trans-enoyl-CoA isomerase: EHHADH (101795970); enoyl-CoA hydratase / long-chain 3-hydroxyacyl-CoA dehydrogenase: HADHA (101799809).
3) (S)-3-Hydroxyhexadecanoyl-CoA <=> 3-Oxopalmitoyl-CoA. (S)-3-Hydroxyhexadecanoyl-CoA + NAD+ <=> 3-Oxopalmitoyl-CoA + NADH + H+ (R04737, EC 1.1.1.211, 1.1.1.35). Catalysed by 3-hydroxyacyl-CoA dehydrogenase: HADH (101795779); enoyl-CoA hydratase / 3-hydroxyacyl-CoA dehydrogenase / 3,2-trans-enoyl-CoA isomerase: EHHADH; enoyl-CoA hydratase / long-chain 3-hydroxyacyl-CoA dehydrogenase: HADHA.
4) 3-Oxopalmitoyl-CoA <=> Tetradecanoyl-CoA + Acetyl-CoA. Tetradecanoyl-CoA + Acetyl-CoA <=> CoA + 3-Oxopalmitoyl-CoA (R03991, EC 2.3.1.16). Catalysed by acetyl-CoA acyltransferase 2: ACAA2 (101791052); acetyl-CoA acyltransferase: HADHB (101799509); acetyl-CoA acyltransferase 1: ACAA1 (101797981).
5) Tetradecanoyl-CoA => trans-Tetradec-2-enoyl-CoA. Tetradecanoyl-CoA + FAD <=> trans-Tetradec-2-enoyl-CoA + FADH2 (R03990, EC 1.3.3.6, 1.3.8.7, 1.3.8.8). Catalysed by acyl-CoA oxidase: ACOX1, ACOX3; acyl-CoA dehydrogenase: ACADM; long-chain-acyl-CoA dehydrogenase: ACADL.
6) trans-Tetradec-2-enoyl-CoA <=> (S)-3-Hydroxytetradecanoyl-CoA. (S)-3-Hydroxytetradecanoyl-CoA <=> trans-Tetradec-2-enoyl-CoA + H2O (R04740, EC 4.2.1.17). Catalysed by enoyl-CoA hydratase: ECHS1; enoyl-CoA hydratase / 3-hydroxyacyl-CoA dehydrogenase / 3,2-trans-enoyl-CoA isomerase: EHHADH; enoyl-CoA hydratase / long-chain 3-hydroxyacyl-CoA dehydrogenase: HADHA.
7) (S)-3-Hydroxytetradecanoyl-CoA <=> 3-Oxotetradecanoyl-CoA. (S)-3-Hydroxytetradecanoyl-CoA + NAD+ <=> 3-Oxotetradecanoyl-CoA + NADH (R04739, EC 1.1.1.211, 1.1.1.35). Catalysed by 3-hydroxyacyl-CoA dehydrogenase: HADH; enoyl-CoA hydratase / 3-hydroxyacyl-CoA dehydrogenase / 3,2-trans-enoyl-CoA isomerase: EHHADH; enoyl-CoA hydratase / long-chain 3-hydroxyacyl-CoA dehydrogenase: HADHA.
8) 3-Oxotetradecanoyl-CoA <=> Lauroyl-CoA + Acetyl-CoA. Lauroyl-CoA + Acetyl-CoA <=> CoA + 3-Oxotetradecanoyl-CoA (R03858, EC 2.3.1.16). Catalysed by acetyl-CoA acyltransferase 2: ACAA2; acetyl-CoA acyltransferase: HADHB; acetyl-CoA acyltransferase 1: ACAA1.
9) Lauroyl-CoA => 2-trans-Dodecenoyl-CoA. Lauroyl-CoA + FAD <=> 2-trans-Dodecenoyl-CoA + FADH2 (R03857, EC 1.3.3.6, 1.3.8.7, 1.3.8.8). Catalysed by acyl-CoA oxidase: ACOX1, ACOX3; acyl-CoA dehydrogenase: ACADM; long-chain-acyl-CoA dehydrogenase: ACADL.
10) 2-trans-Dodecenoyl-CoA <=> (S)-3-Hydroxydodecanoyl-CoA. (S)-3-Hydroxydodecanoyl-CoA <=> 2-trans-Dodecenoyl-CoA + H2O (R04170, EC 4.2.1.17). Catalysed by enoyl-CoA hydratase: ECHS1; enoyl-CoA hydratase / 3-hydroxyacyl-CoA dehydrogenase / 3,2-trans-enoyl-CoA isomerase: EHHADH; enoyl-CoA hydratase / long-chain 3-hydroxyacyl-CoA dehydrogenase: HADHA.
11) (S)-3-Hydroxydodecanoyl-CoA <=> 3-Oxododecanoyl-CoA. (S)-3-Hydroxydodecanoyl-CoA + NAD+ <=> 3-Oxododecanoyl-CoA + NADH + H+ (R04741, EC 1.1.1.211, 1.1.1.35). Catalysed by 3-hydroxyacyl-CoA dehydrogenase: HADH; enoyl-CoA hydratase / 3-hydroxyacyl-CoA dehydrogenase / 3,2-trans-enoyl-CoA isomerase: EHHADH; enoyl-CoA hydratase / long-chain 3-hydroxyacyl-CoA dehydrogenase: HADHA.
12) 3-Oxododecanoyl-CoA <=> Decanoyl-CoA + Acetyl-CoA. Decanoyl-CoA + Acetyl-CoA <=> CoA + 3-Oxododecanoyl-CoA (R04742, EC 2.3.1.16). Catalysed by acetyl-CoA acyltransferase 2: ACAA2; acetyl-CoA acyltransferase: HADHB; acetyl-CoA acyltransferase 1: ACAA1.
13) Decanoyl-CoA => trans-Dec-2-enoyl-CoA. Decanoyl-CoA + FAD <=> trans-Dec-2-enoyl-CoA + FADH2 (R04754, EC 1.3.3.6, 1.3.8.7, 1.3.8.8). Catalysed by acyl-CoA oxidase: ACOX1, ACOX3; acyl-CoA dehydrogenase: ACADM; long-chain-acyl-CoA dehydrogenase: ACADL.
14) trans-Dec-2-enoyl-CoA <=> (S)-Hydroxydecanoyl-CoA. (S)-Hydroxydecanoyl-CoA <=> trans-Dec-2-enoyl-CoA + H2O (R04744, EC 4.2.1.17). Catalysed by enoyl-CoA hydratase: ECHS1; enoyl-CoA hydratase / 3-hydroxyacyl-CoA dehydrogenase / 3,2-trans-enoyl-CoA isomerase: EHHADH; enoyl-CoA hydratase / long-chain 3-hydroxyacyl-CoA dehydrogenase: HADHA.
15) (S)-Hydroxydecanoyl-CoA <=> 3-Oxodecanoyl-CoA. (S)-Hydroxydecanoyl-CoA + NAD+ <=> 3-Oxodecanoyl-CoA + NADH + H+ (R04743, EC 1.1.1.211, 1.1.1.35). Catalysed by 3-hydroxyacyl-CoA dehydrogenase: HADH; enoyl-CoA hydratase / 3-hydroxyacyl-CoA dehydrogenase / 3,2-trans-enoyl-CoA isomerase: EHHADH; enoyl-CoA hydratase / long-chain 3-hydroxyacyl-CoA dehydrogenase: HADHA.
16) 3-Oxodecanoyl-CoA <=> Octanoyl-CoA + Acetyl-CoA. Octanoyl-CoA + Acetyl-CoA <=> CoA + 3-Oxodecanoyl-CoA (R03778, EC 2.3.1.16). Catalysed by acetyl-CoA acyltransferase 2: ACAA2; acetyl-CoA acyltransferase: HADHB; acetyl-CoA acyltransferase 1: ACAA1.
17) Octanoyl-CoA => trans-Oct-2-enoyl-CoA. Octanoyl-CoA + FAD <=> trans-Oct-2-enoyl-CoA + FADH2 (R03777, EC 1.3.3.6, 1.3.8.7, 1.3.8.8). Catalysed by acyl-CoA oxidase: ACOX1, ACOX3; acyl-CoA dehydrogenase: ACADM; long-chain-acyl-CoA dehydrogenase: ACADL.
18) trans-Oct-2-enoyl-CoA <=> (S)-3-Hydroxyoctanoyl-CoA. (S)-3-Hydroxyoctanoyl-CoA <=> trans-Oct-2-enoyl-CoA + H2O (R04746, EC 4.2.1.17). Catalysed by enoyl-CoA hydratase: ECHS1; enoyl-CoA hydratase / 3-hydroxyacyl-CoA dehydrogenase / 3,2-trans-enoyl-CoA isomerase: EHHADH; enoyl-CoA hydratase / long-chain 3-hydroxyacyl-CoA dehydrogenase: HADHA.
19) (S)-3-Hydroxyoctanoyl-CoA <=> 3-Oxooctanoyl-CoA. (S)-3-Hydroxyoctanoyl-CoA + NAD+ <=> 3-Oxooctanoyl-CoA + NADH + H+ (R04745, EC 1.1.1.211, 1.1.1.35). Catalysed by 3-hydroxyacyl-CoA dehydrogenase: HADH; enoyl-CoA hydratase / 3-hydroxyacyl-CoA dehydrogenase / 3,2-trans-enoyl-CoA isomerase: EHHADH; enoyl-CoA hydratase / long-chain 3-hydroxyacyl-CoA dehydrogenase: HADHA.
20) 3-Oxooctanoyl-CoA <=> Hexanoyl-CoA + Acetyl-CoA. Hexanoyl-CoA + Acetyl-CoA <=> CoA + 3-Oxooctanoyl-CoA (R04747, EC 2.3.1.16). Catalysed by acetyl-CoA acyltransferase 2: ACAA2; acetyl-CoA acyltransferase: HADHB; acetyl-CoA acyltransferase 1: ACAA1.
21) Hexanoyl-CoA => trans-Hex-2-enoyl-CoA. Hexanoyl-CoA + FAD <=> trans-Hex-2-enoyl-CoA + FADH2 (R04751, EC 1.3.3.6, 1.3.8.1, 1.3.8.5, 1.3.8.7, 1.3.8.8). Catalysed by acyl-CoA oxidase: ACOX1, ACOX3; butyryl-CoA dehydrogenase: ACADS (101801937); acyl-CoA dehydrogenase: ACADM; long-chain-acyl-CoA dehydrogenase: ACADL; short-chain 2-methylacyl-CoA dehydrogenase: ACADSB (101793844).
22) trans-Hex-2-enoyl-CoA <=> (S)-Hydroxyhexanoyl-CoA. (S)-Hydroxyhexanoyl-CoA <=> trans-Hex-2-enoyl-CoA + H2O (R04749, EC 4.2.1.17). Catalysed by enoyl-CoA hydratase: ECHS1; enoyl-CoA hydratase / 3-hydroxyacyl-CoA dehydrogenase / 3,2-trans-enoyl-CoA isomerase: EHHADH; enoyl-CoA hydratase / long-chain 3-hydroxyacyl-CoA dehydrogenase: HADHA.
23) (S)-Hydroxyhexanoyl-CoA <=> 3-Oxohexanoyl-CoA. (S)-Hydroxyhexanoyl-CoA + NAD+ <=> 3-Oxohexanoyl-CoA + NADH + H+ (R04748, EC 1.1.1.211, 1.1.1.35). Catalysed by 3-hydroxyacyl-CoA dehydrogenase: HADH; enoyl-CoA hydratase / 3-hydroxyacyl-CoA dehydrogenase / 3,2-trans-enoyl-CoA isomerase: EHHADH; enoyl-CoA hydratase / long-chain 3-hydroxyacyl-CoA dehydrogenase: HADHA.
24) 3-Oxohexanoyl-CoA <=> Butanoyl-CoA + Acetyl-CoA. Acetyl-CoA + Butanoyl-CoA <=> CoA + 3-Oxohexanoyl-CoA (R01177, EC 2.3.1.16, 2.3.1.9). Catalysed by acetyl-CoA C-acetyltransferase: ACAT1 (101789922), ACAT2 (101793009); acetyl-CoA acyltransferase 2: ACAA2; acetyl-CoA acyltransferase: HADHB; acetyl-CoA acyltransferase 1: ACAA1.
25) Butanoyl-CoA => Crotonoyl-CoA. Butanoyl-CoA + FAD <=> FADH2 + Crotonoyl-CoA (R01175, EC 1.3.3.6, 1.3.8.1, 1.3.8.7). Catalysed by acyl-CoA oxidase: ACOX1, ACOX3; butyryl-CoA dehydrogenase: ACADS; acyl-CoA dehydrogenase: ACADM; short-chain 2-methylacyl-CoA dehydrogenase: ACADSB.
26) Crotonoyl-CoA <=> (S)-3-Hydroxybutanoyl-CoA. (S)-3-Hydroxybutanoyl-CoA <=> Crotonoyl-CoA + H2O (R03026, EC 4.2.1.17). Catalysed by enoyl-CoA hydratase: ECHS1; enoyl-CoA hydratase / 3-hydroxyacyl-CoA dehydrogenase / 3,2-trans-enoyl-CoA isomerase: EHHADH; enoyl-CoA hydratase / long-chain 3-hydroxyacyl-CoA dehydrogenase: HADHA.
27) (S)-3-Hydroxybutanoyl-CoA <=> Acetoacetyl-CoA. (S)-3-Hydroxybutanoyl-CoA + NAD+ <=> Acetoacetyl-CoA + NADH + H+ (R01975, EC 1.1.1.35). Catalysed by 3-hydroxyacyl-CoA dehydrogenase: HADH; enoyl-CoA hydratase / 3-hydroxyacyl-CoA dehydrogenase / 3,2-trans-enoyl-CoA isomerase: EHHADH.
28) Acetoacetyl-CoA <=> Acetyl-CoA. 2 Acetyl-CoA <=> CoA + Acetoacetyl-CoA (R00238, EC 2.3.1.16, 2.3.1.9). Catalysed by acetyl-CoA C-acetyltransferase: ACAT1, ACAT2; acetyl-CoA acyltransferase 2: ACAA2; acetyl-CoA acyltransferase: HADHB; acetyl-CoA acyltransferase 1: ACAA1.

## Further reactions
Hexadecanoic acid <=> Palmitoyl-CoA. ATP + Hexadecanoic acid + CoA <=> AMP + Palmitoyl-CoA + Diphosphate (R01280, EC 6.2.1.3). Catalysed by long-chain-fatty-acid---CoA ligase: ACSL6 (101790201), ACSL3 (101796118), ACSL4 (101798003), ACSL1 (101798039), ACSL5 (101801834); long-chain-fatty-acid---CoA ligase: ACSBG1 (101795358), ACSBG2 (101799889).
L-Palmitoylcarnitine => Palmitoyl-CoA. Palmitoyl-CoA + L-Carnitine <=> CoA + L-Palmitoylcarnitine (R01923, EC 2.3.1.21). Catalysed by carnitine O-palmitoyltransferase 1, liver isoform: CPT1A (101799612); carnitine O-palmitoyltransferase 2: CPT2 (101804289); carnitine O-palmitoyltransferase 1, muscle isoform: CPT1B (119714203).
cis,cis-3,6-Dodecadienoyl-CoA <=> trans,cis-Lauro-2,6-dienoyl-CoA (R04756, EC 5.3.3.8). Catalysed by enoyl-CoA hydratase / 3-hydroxyacyl-CoA dehydrogenase / 3,2-trans-enoyl-CoA isomerase: EHHADH; Delta3-Delta2-enoyl-CoA isomerase: ECI1 (101803526); Delta3-Delta2-enoyl-CoA isomerase: ECI2 (101801890).
Primary alcohol <=> Aldehyde. Primary alcohol + NAD+ <=> Aldehyde + NADH + H+ (R00623, EC 1.1.1.1). Catalysed by S-(hydroxymethyl)glutathione dehydrogenase / alcohol dehydrogenase: 101793960; alcohol dehydrogenase 1/7: ADH1C (101804666), 119716840, 119716888.
Aldehyde <=> Fatty acid. Aldehyde + NAD+ + H2O <=> Fatty acid + NADH + H+ (R00631, EC 1.2.1.3). Catalysed by aldehyde dehydrogenase (NAD+): 101792386, 113839578, 113839590, 119713271, ALDH2 (119718518); aldehyde dehydrogenase family 9 member A1: ALDH9A1 (101799816); aldehyde dehydrogenase family 7 member A1: ALDH7A1 (101793275).
Fatty acid => omega-Hydroxy fatty acid. Fatty acid + Oxygen + [Reduced NADPH---hemoprotein reductase] <=> omega-Hydroxy fatty acid + [Oxidized NADPH---hemoprotein reductase] + H2O (R01348, EC 1.14.14.80). Catalysed by long-chain fatty acid omega-monooxygenase: CYP2U1 (101791848).

## Compounds on the reference map, across all species
CoA; Acetyl-CoA; Aldehyde; Butanoyl-CoA; Palmitoyl-CoA; Fatty acid; Primary alcohol; Acyl-carrier protein; Hexadecanoic acid; Acetoacetyl-CoA; Reduced rubredoxin; Oxidized rubredoxin; Glutarate; Hexadecanal; Glutaryl-CoA; Long-chain fatty acid; 1-Hexadecanol; Crotonoyl-CoA; (S)-3-Hydroxybutanoyl-CoA; Alkane; Lauroyl-CoA; Octanoyl-CoA; Tetradecanoyl-CoA; L-Palmitoylcarnitine; 2-trans-Dodecenoyl-CoA; omega-Hydroxy fatty acid; (R)-3-Hydroxybutanoyl-CoA; alpha-Hydroxy fatty acid; (S)-3-Hydroxyhexadecanoyl-CoA; 3-Oxopalmitoyl-CoA; (S)-3-Hydroxytetradecanoyl-CoA; 3-Oxotetradecanoyl-CoA; (S)-3-Hydroxydodecanoyl-CoA; 3-Oxododecanoyl-CoA; (S)-Hydroxydecanoyl-CoA; 3-Oxodecanoyl-CoA; (S)-3-Hydroxyoctanoyl-CoA; 3-Oxooctanoyl-CoA; (S)-Hydroxyhexanoyl-CoA; 3-Oxohexanoyl-CoA; Hexanoyl-CoA; trans-Hex-2-enoyl-CoA; trans-Hexadec-2-enoyl-CoA; trans-Tetradec-2-enoyl-CoA; Decanoyl-CoA; trans-Dec-2-enoyl-CoA; trans-Oct-2-enoyl-CoA; trans,cis-Lauro-2,6-dienoyl-CoA; cis,cis-3,6-Dodecadienoyl-CoA; Long-chain acyl-[acyl-carrier protein]

## Modules complete in this genome
beta-Oxidation, acyl-CoA synthesis (M00086)
beta-Oxidation (M00087)

## Related pathways
Citrate cycle (TCA cycle); Fatty acid biosynthesis; Fatty acid elongation; Glycerolipid metabolism; Glyoxylate and dicarboxylate metabolism; Butanoate metabolism
